Organism: Oropetium thomaeum
Source: OthomaeumCyc enzyme list, placed on PMN pathways by enzyme name (computationally predicted pathway/genome database)

Reactions in order:
1. uroporphyrinogen-III + 4 H+ => coproporphyrinogen III + 4 CO2 (EC 4.1.1.37)
   enzyme: uroporphyrinogen decarboxylase, encoded by Oropetium_20150105_19515, Oropetium_20150105_01267
2. coproporphyrinogen III + dioxygen + 2 H+ => protoporphyrinogen IX + 2 CO2 + 2 H2O (EC 1.3.3.3)
   enzyme: coproporphyrinogen III oxidase, encoded by Oropetium_20150105_01654
3. protoporphyrinogen IX + 3 dioxygen => protoporphyrin IX + 3 hydrogen peroxide (EC 1.3.3.4)
   enzyme: protoporphyrinogen oxidase, encoded by Oropetium_20150105_22955, Oropetium_20150105_11959
4. protoporphyrin IX + Fe2+ => protoheme + 2 H+ (EC 4.98.1.1; location: periplasm (sensu Gram-negative Bacteria), cytosol)
   enzyme: ferrochelatase, encoded by Oropetium_20150105_08503, Oropetium_20150105_06806, Oropetium_20150105_02471, Oropetium_20150105_00695

Genes (9): Oropetium_20150105_19515, Oropetium_20150105_01267, Oropetium_20150105_01654, Oropetium_20150105_22955, Oropetium_20150105_11959, Oropetium_20150105_08503, Oropetium_20150105_06806, Oropetium_20150105_02471, Oropetium_20150105_00695

This is the pathway heme b biosynthesis I (aerobic)

Identifier: HEME-BIOSYNTHESIS-II
Pathway class: Heme b Biosynthesis
Part of: superpathay of heme b biosynthesis from glutamate
Linked pathways: heme b -> protoheme + (2E,6E)-farnesyl diphosphate + H2O => ferroheme o + diphosphate; uroporphyrinogen-III -> tetrapyrrole biosynthesis I (from glutamate)
Evidence in the reference record: experimental

Summary (from the reference record of this pathway):
General background: Heme (protoheme, heme b) is an iron-containing prosthetic group found in many essential proteins including cytochromes and heme-containing globins. It is a porphyrin member of the cyclic tetrapyrroles. It is biosynthesized as protoheme, but different derivatives of protoheme can be formed that differ in modifications to the porphyrin ring, including how it is bound to the protein, such as for instance in heme o or heme d. The protoheme biosynthetic pathway shown here for plants is generally found in archae and some bacteria (including ECOLI) [PMID 13680202] [PMID 12177321] [PMID 16093570]. In all these organisms the tetrapyrrole biosynthesis pathway starts with glutamate (see tetrapyrrole biosynthesis I (from glutamate)). Plants biosynthesize heme and compounds derived from heme via glutamate for various biological functions such as photosynthetic and respiratory cytochromes (energy transduction), oxidases (catalase, peroxidase) employed for scavenging reactive oxygen species (ROS), hemoglobin including leghemoglobin (oxygen homeostasis) and cytochrome P450 for the production of specialized (secondary) metabolites [PMID 17416636]. There is a similar pathway for the biosynthesis of heme in E.coli and several other species of bacteria. However, it includes an enzyme, anaerobic coproporphyrinogen III oxidase (EC 1.3.99.22), that can catalyze the transition from coproporphyrinogen III to protoporphyrinogen IX without the need for molecular oxygen. This enzyme is found in many bacteria, but does not appear to be present in archaea or eukarya (the only reference for the enzyme in a eukaryote is in the organism Tetrahymena thermophila, but this finding is based on sequence analysis alone, and has not been verified biochemically) [PMID 12114526]. About the pathway: There are several branchpoints along the way from glutamate to heme that give rise to various other essential, structural related compounds of heme. One branch point at uroporphyrinogen-III leads to biosynthesis of siroheme (see siroheme biosynthesis), a heme-like prosthetic group that is found in only two but indispensable plant enzymes, sulfite and nitrite reductases [PMID 9006913]. A second branch point at protoporphyrin IX leads to biosynthesis of chlorophyll in plants (see 3,8-divinyl-chlorophyllide a biosynthesis I (aerobic, light-dependent)) and bacteriochlorophyll in photosynthetic bacteria. Two enzymes at that branchpoint, i.e. ferrochelatase [PMID 17416636] and Mg-chelatase decide whether protoporphyrin IX is channeled towards Mg-containing chlorophyllides or Fe-containing hemes. The two ferrochelatases (FC1 and FC2) found in Arabidopsis thaliana have been identified and characterized. The difference in expression pattern and localization between the two ferrochelatases has been interpreted as a division of the corresponding function. FC1 has been shown to be co-expressed with the entry enzyme of the tetrapyrrole biosynthesis I (from glutamate), i.e. glutamyl-tRNA reductase (HEMA2) and is involved under normal conditions in heme biosynthesis in non-photosynthetic tissues. However, under oxidative stress, FC1 together with HEMA2 is induced in photosynthetic tissues and contributes to heme supply for defensive hemoproteins such as cytochrome P450's. The other cooperative pair, i.e. FC2 and HEMA1 is involved under normal conditions in heme biosynthesis in photosynthetic tissues [PMID 17416636]. Two more enzymes involved in the heme biosynthesis have been characterized in Arabidopsis thaliana so far. Coproporphyrinogen III oxidase, which forms protoporphyrinogen IX by oxidative decarboxylation and protoporphyrinogen oxidase generating protoporphyrin IX the aforementioned branchpoint compound of the pathway [PMID 8982084].
